# Phenylalanine, tyrosine and tryptophan biosynthesis - Staphylococcus schweitzeri
KEGG pathway ssh00400
Organism: Staphylococcus schweitzeri (Prokaryotes > Bacteria > Bacilli > Staphylococcus)
Projected from a reference pathway through KEGG orthologs, so not all of it need apply to this organism.
Class: Metabolism > Amino acid metabolism

## Tryptophan biosynthesis, chorismate => tryptophan (module M00023, complete in this genome)
(1) Chorismate => Anthranilate. Chorismate + Ammonia <=> Anthranilate + Pyruvate + H2O (R00985, EC 4.1.3.27). Catalysed by anthranilate synthase component I: trpE (NCTC13712_01360); anthranilate synthase component II: pabA_2 (NCTC13712_01361). Alternatively: Chorismate + L-Glutamine <=> Anthranilate + Pyruvate + L-Glutamate (R00986, EC 4.1.3.27). Catalysed by anthranilate synthase component I: trpE; anthranilate synthase component II: pabA_2.
(2) Anthranilate <=> N-(5-Phospho-D-ribosyl)anthranilate. N-(5-Phospho-D-ribosyl)anthranilate + Diphosphate <=> Anthranilate + 5-Phospho-alpha-D-ribose 1-diphosphate (R01073, EC 2.4.2.18). Catalysed by anthranilate phosphoribosyltransferase: trpD2 (NCTC13712_01362).
(3) N-(5-Phospho-D-ribosyl)anthranilate <=> 1-(2-Carboxyphenylamino)-1-deoxy-D-ribulose 5-phosphate (R03509, EC 5.3.1.24). Catalysed by phosphoribosylanthranilate isomerase: trpF (NCTC13712_01364).
(4) 1-(2-Carboxyphenylamino)-1-deoxy-D-ribulose 5-phosphate <=> Indoleglycerol phosphate. 1-(2-Carboxyphenylamino)-1-deoxy-D-ribulose 5-phosphate <=> Indoleglycerol phosphate + CO2 + H2O (R03508, EC 4.1.1.48). Catalysed by indole-3-glycerol phosphate synthase: trpC (NCTC13712_01363).
(5) Indoleglycerol phosphate <=> L-Tryptophan. L-Serine + Indoleglycerol phosphate <=> L-Tryptophan + D-Glyceraldehyde 3-phosphate + H2O (R02722, EC 4.2.1.20). Catalysed by tryptophan synthase alpha chain: trpA (NCTC13712_01366); tryptophan synthase beta chain: trpB (NCTC13712_01365).

## Shikimate pathway, phosphoenolpyruvate + erythrose-4P => chorismate (module M00022, partly present)
(1) Phosphoenolpyruvate + D-Erythrose 4-phosphate => 2-Dehydro-3-deoxy-D-arabino-heptonate 7-phosphate. Phosphoenolpyruvate + D-Erythrose 4-phosphate + H2O <=> 2-Dehydro-3-deoxy-D-arabino-heptonate 7-phosphate + Orthophosphate (R01826, EC 2.5.1.54). Catalysed by 3-deoxy-7-phosphoheptulonate synthase / chorismate mutase: aroA_2 (NCTC13712_01729).
(2) 2-Dehydro-3-deoxy-D-arabino-heptonate 7-phosphate => 3-Dehydroquinate. 2-Dehydro-3-deoxy-D-arabino-heptonate 7-phosphate <=> 3-Dehydroquinate + Orthophosphate (R03083, EC 4.2.3.4). Catalysed by 3-dehydroquinate synthase: aroB (NCTC13712_01456).
(3) 3-Dehydroquinate <=> 3-Dehydroshikimate. 3-Dehydroquinate <=> 3-Dehydroshikimate + H2O (R03084, EC 4.2.1.10). Catalysed by 3-dehydroquinate dehydratase I: aroD (NCTC13712_00842).
(4) 3-Dehydroshikimate <=> Shikimate. Shikimate + NADP+ <=> 3-Dehydroshikimate + NADPH + H+ (R02413, EC 1.1.1.25). Catalysed by shikimate dehydrogenase: aroE (NCTC13712_01592).
(5) Shikimate => Shikimate 3-phosphate. Reaction R02412. No gene is listed for this step.
(6) Shikimate 3-phosphate <=> 5-O-(1-Carboxyvinyl)-3-phosphoshikimate. Phosphoenolpyruvate + Shikimate 3-phosphate <=> Orthophosphate + 5-O-(1-Carboxyvinyl)-3-phosphoshikimate (R03460, EC 2.5.1.19). Catalysed by 3-phosphoshikimate 1-carboxyvinyltransferase: aroA_1 (NCTC13712_01455).
(7) 5-O-(1-Carboxyvinyl)-3-phosphoshikimate => Chorismate. 5-O-(1-Carboxyvinyl)-3-phosphoshikimate <=> Chorismate + Orthophosphate (R01714, EC 4.2.3.5). Catalysed by chorismate synthase: aroC (NCTC13712_01457).

## Phenylalanine biosynthesis, chorismate => phenylpyruvate => phenylalanine (module M00024, partly present)
(1) Chorismate <=> Prephenate (R01715, EC 5.4.99.5). Catalysed by chorismate mutase: NCTC13712_01639; 3-deoxy-7-phosphoheptulonate synthase / chorismate mutase: aroA_2.
(2) Prephenate => Phenylpyruvate. Prephenate <=> Phenylpyruvate + H2O + CO2 (R01373, EC 4.2.1.51). Catalysed by prephenate dehydratase: pheA (NCTC13712_01936).
(3) Phenylpyruvate <=> L-Phenylalanine. L-Phenylalanine + 2-Oxoglutarate <=> Phenylpyruvate + L-Glutamate (R00694, EC 2.6.1.9). Catalysed by histidinol-phosphate aminotransferase: hisC_1 (NCTC13712_00689), hisC_2 (NCTC13712_02633).

## Tyrosine biosynthesis, chorismate => HPP => tyrosine (module M00025, partly present)
(1) Chorismate <=> Prephenate. Reaction R01715 (NCTC13712_01639, aroA_2), as in step 1 of module M00024.
(2) Prephenate <=> 3-(4-Hydroxyphenyl)pyruvate. Prephenate + NAD+ <=> 3-(4-Hydroxyphenyl)pyruvate + CO2 + NADH + H+ (R01728, EC 1.3.1.12). Catalysed by prephenate dehydrogenase: tyrC (NCTC13712_01356).
(3) 3-(4-Hydroxyphenyl)pyruvate <=> L-Tyrosine. L-Tyrosine + 2-Oxoglutarate <=> 3-(4-Hydroxyphenyl)pyruvate + L-Glutamate (R00734, EC 2.6.1.9). Catalysed by histidinol-phosphate aminotransferase: hisC_1, hisC_2.

## Further reactions
- L-Arogenate => L-Phenylalanine. L-Arogenate <=> L-Phenylalanine + H2O + CO2 (R00691, EC 4.2.1.51). Catalysed by prephenate dehydratase: pheA.
- Indoleglycerol phosphate <=> Indole. Indoleglycerol phosphate <=> Indole + D-Glyceraldehyde 3-phosphate (R02340, EC 4.2.1.20). Catalysed by tryptophan synthase alpha chain: trpA; tryptophan synthase beta chain: trpB.
- Indole => L-Tryptophan. L-Serine + Indole <=> L-Tryptophan + H2O (R00674, EC 4.2.1.20). Catalysed by tryptophan synthase alpha chain: trpA; tryptophan synthase beta chain: trpB.

## Compounds on the reference map, across all species
Phosphoenolpyruvate; L-Tryptophan; L-Phenylalanine; L-Tyrosine; Anthranilate; 5-Phospho-alpha-D-ribose 1-diphosphate; Phenylpyruvate; 3,4-Dihydroxybenzoate; Chorismate; Prephenate; D-Erythrose 4-phosphate; Quinate; D-Fructose 1,6-bisphosphate; L-Aspartate 4-semialdehyde; Indole; Shikimate; 3-Hydroxybenzoate; L-Arogenate; 3-Dehydroquinate; D-Fructose 1-phosphate; 3-(4-Hydroxyphenyl)pyruvate; 5-O-(1-Carboxyvinyl)-3-phosphoshikimate; 1-(2-Carboxyphenylamino)-1-deoxy-D-ribulose 5-phosphate; 3-Dehydroshikimate; Shikimate 3-phosphate; Indoleglycerol phosphate; N-(5-Phospho-D-ribosyl)anthranilate; 2-Dehydro-3-deoxy-D-arabino-heptonate 7-phosphate; 6-Deoxy-5-ketofructose 1-phosphate; 2-Amino-3,7-dideoxy-D-threo-hept-6-ulosonic acid; L-Homophenylalanine; 2-Oxo-4-phenylbutyric acid; 2-Benzylmalic acid; 3-Benzylmalic acid; (4R,5R)-4,5-Dihydroxycyclohexa-1(6),2-diene-1-carboxylate

## Modules complete in this genome
- Tryptophan biosynthesis, chorismate => tryptophan (M00023)

## Related pathways
- Glycolysis / Gluconeogenesis; Pentose phosphate pathway; Ubiquinone and other terpenoid-quinone biosynthesis; Tyrosine metabolism; Phenylalanine metabolism; Benzoate degradation; Tryptophan metabolism; Folate biosynthesis
